Secondary metabolism > phenolics > p-coumaroyl-CoA biosynthesis > cinnamate 4-hydroxylase (C4H)
Beta vulgaris subsp. vulgaris, MapMan bin assignment (MapMan store resource 534)

Identifier: 9.2.1.2
Parent bin: Secondary metabolism > phenolics > p-coumaroyl-CoA biosynthesis

Genes assigned to this bin (1):
- bv7_175810_xpad
